Toll and Imd signaling pathway - Myotis daubentonii (Daubenton's bat)
KEGG pathway mdt04624
Organism: Myotis daubentonii (Daubenton's bat) (Eukaryotes > Animals > Mammals > Chiroptera)
The steps and any description are KEGG's general ones. This genome's genes are matched to them by orthology.
Class: Organismal Systems > Immune system

Interactions and regulation (reference wiring, genes placed by orthology):
  IRAK4 binds MYD88 and IRAK1.
  IRAK1 phosphorylates NFKBIA.
  NFKBIA binds REL.
  BTRC/FBXW11 activates NFKBIA by ubiquitination.
  DUOX1/DUOX2 activates Hydrogen peroxide.
  MAP3K4 activates MAP2K3 by phosphorylation.
  MAP2K3 activates MAPK11 group (MAPK11, MAPK12, MAPK13, MAPK14) by phosphorylation.
  MAPK11 group activates ATF2 by phosphorylation.
  UBE2D3 binds BIRC2/BIRC3/132230544 [BIRC2_3].
  BIRC2/BIRC3/132230544 [BIRC2_3] binds CASP8 (ubiquitination).
  CASP8 binds FADD.
  MAP3K7 activates MAP2K7 by phosphorylation.
  MAP3K7 binds TAB2.
  MAP2K7 activates MAPK8/MAPK10/MAPK9 by phosphorylation.
  IKBKB activates NFKB1 by phosphorylation.
  FAF1 inhibits NFKB1.

Genes:
  132216707: peptidoglycan recognition protein [K01446]
  PGLYRP1 (132216709): peptidoglycan recognition protein [K01446]
  PGLYRP3 (132221198): peptidoglycan recognition protein [K01446]
  PGLYRP2 (132234887): peptidoglycan recognition protein [K01446]
  FADD (132241296): FAS-associated death domain protein [K02373]
  NFKB1 (132215694): nuclear factor NF-kappa-B p105 subunit isoform X1 [K02580]
  BTRC (132214253): F-box and WD-40 domain protein 1/11 [K03362]
  FBXW11 (132235961): F-box and WD-40 domain protein 1/11 [K03362]
  CASP8 (132238125): caspase-8 isoform X1 [K04398; EC 3.4.22.61]
  TAB2 (132236801): TGF-beta-activated kinase 1 and MAP3K7-binding protein 2 isoform X1 [K04404]
  MAP3K7 (132237065): mitogen-activated protein kinase kinase kinase 7 isoform X1 [K04427; EC 2.7.11.25]
  MAP3K4 (132236716): mitogen-activated protein kinase kinase kinase 4 isoform X1 [K04428; EC 2.7.11.25]
  MAP2K7 (132234663): dual specificity mitogen-activated protein kinase kinase 7 isoform X1 [K04431; EC 2.7.12.2]
  MAP2K3 (132217892): dual specificity mitogen-activated protein kinase kinase 3 isoform X1 [K04432; EC 2.7.12.2]
  MAPK8 (132214715): mitogen-activated protein kinase 8 isoform X1 [K04440; EC 2.7.11.24]
  MAPK10 (132216708): mitogen-activated protein kinase 10 isoform X1 [K04440; EC 2.7.11.24]
  MAPK9 (132234601): mitogen-activated protein kinase 9 isoform X1 [K04440; EC 2.7.11.24]
  MAPK11 (132226843): mitogen-activated protein kinase 11 isoform X1 [K04441; EC 2.7.11.24]
  MAPK12 (132226858): mitogen-activated protein kinase 12 isoform X1 [K04441; EC 2.7.11.24]
  MAPK13 (132237408): mitogen-activated protein kinase 13 [K04441; EC 2.7.11.24]
  MAPK14 (132237411): mitogen-activated protein kinase 14 isoform X1 [K04441; EC 2.7.11.24]
  JUN (132231012): transcription factor Jun [K04448]
  ATF2 (132238509): cyclic AMP-dependent transcription factor ATF-2 isoform X1 [K04450]
  MYD88 (132215714): myeloid differentiation primary response protein MyD88 isoform X1 [K04729]
  IRAK1 (132224970): interleukin-1 receptor-associated kinase 1 isoform X1 [K04730; EC 2.7.11.1]
  IRAK4 (132227478): interleukin-1 receptor-associated kinase 4 isoform X1 [K04733; EC 2.7.11.1]
  NFKBIA (132241763): NF-kappa-B inhibitor alpha [K04734]
  UBE2D3 (132215655): ubiquitin-conjugating enzyme E2 D3 isoform X1 [K06689; EC 2.3.2.23]
  IKBKB (132228611): inhibitor of nuclear factor kappa-B kinase subunit beta isoform X1 [K07209; EC 2.7.11.10]
  REL (132213329): proto-oncogene c-Rel isoform X1 [K09254]
  ANK2 (132234548): ankyrin-2 [K09255]
  DUOX1 (132237894): dual oxidase [K13411; EC 1.6.3.1, 1.11.1.-]
  DUOX2 (132238003): dual oxidase [K13411; EC 1.6.3.1, 1.11.1.-]
  132230544: baculoviral IAP repeat-containing protein 2/3 [K16060]
  BIRC2 (132240624): LOW QUALITY PROTEIN: baculoviral IAP repeat-containing protein 2 [K16060]
  BIRC3 (132240625): baculoviral IAP repeat-containing protein 3 [K16060]
  FAF1 (132231103): FAS-associated factor 1 [K20703]
